Organism: Lotus japonicus
Source: MapMan bin assignment (MapMan store resource 543)

Genes assigned to this bin (1):
- lotjagi4g1v0263800

MapMan bin: DNA damage response > mismatch repair (MMR) > MSH2-x mismatch repair heterodimer components > component MSH2
Identifier: 14.7.1.1
Parent bin: DNA damage response > mismatch repair (MMR) > MSH2-x mismatch repair heterodimer components
